Protein homeostasis > ubiquitin-proteasome system > ubiquitin-fold protein conjugation > Cullin-based ubiquitylation complexes > SKP1-CUL1-FBX (SCF) E3 ubiquitin ligase complexes > adaptor protein exchange factor (CAND1)
Pisum sativum, MapMan bin assignment (PLAZA 5.0)

Identifier: 19.2.2.8.1.5
Parent bin: Protein homeostasis > ubiquitin-proteasome system > ubiquitin-fold protein conjugation > Cullin-based ubiquitylation complexes > SKP1-CUL1-FBX (SCF) E3 ubiquitin ligase complexes

Genes assigned to this bin (1):
- Psat4g002640
